Clec2d
Organism: Mus musculus (translated from human by orthology)
Evidence: text mining, prediction, high-throughput screens or automatic expansion of pathway diagrams; not curated as such by hand
Identifier: Q91V08
Protein name: C-type lectin domain family 2 member D

Text-mined or predicted regulation:
1. Transcription factors without a cited paper, each regulates transcription of Clec2d: Bach2 [ReMap, DoRothEA confidence D]; Batf, Mef2a [ENCODE-proximal]; Cebpa, E2f4, Ets1, Foxa1, Gata3, Hnf4a, Mitf, Runx1, Stat1, Tfap2c [PAZAR, DoRothEA confidence D]